Riboflavin biosynthesis in Brachybacterium faecium DSM 4810

Class: Cofactor biosynthesis. Proteins placed by automatic annotation (unreviewed entries).

Sub-pathway: 2-hydroxy-3-oxobutyl phosphate from D-ribulose 5-phosphate
Step 1 of 1: 3,4-dihydroxy-2-butanone-4-phosphate synthase (EC 4.1.99.12); GTP cyclohydrolase II (EC 3.5.4.25). Genes: ribB (Bfae_00080, C7MEL3)
  D-ribulose 5-phosphate = (2S)-2-hydroxy-3-oxobutyl phosphate + formate + H(+) [RHEA:18457]
  GTP + 4 H2O = 2,5-diamino-6-hydroxy-4-(5-phosphoribosylamino)-pyrimidine + formate + 2 phosphate + 3 H(+) [RHEA:23704]

Sub-pathway: 5-amino-6-(D-ribitylamino)uracil from GTP
Step 2 of 4: diaminohydroxyphosphoribosylaminopyrimidine deaminase (EC 3.5.4.26); 5-amino-6-(5-phosphoribosylamino)uracil reductase (EC 1.1.1.193). Genes: Bfae_00060 (C7MEL1)
  2,5-diamino-6-hydroxy-4-(5-phosphoribosylamino)-pyrimidine + H2O + H(+) = 5-amino-6-(5-phospho-D-ribosylamino)uracil + NH4(+) [RHEA:21868]
  5-amino-6-(5-phospho-D-ribitylamino)uracil + NADP(+) = 5-amino-6-(5-phospho-D-ribosylamino)uracil + NADPH + H(+) [RHEA:17845]

Sub-pathway: riboflavin from 2-hydroxy-3-oxobutyl phosphate and 5-amino-6-(D-ribitylamino)uracil
Step 1 of 2: 6,7-dimethyl-8-ribityllumazine synthase (EC 2.5.1.78). Genes: ribH (Bfae_00090, C7MEZ6)
  (2S)-2-hydroxy-3-oxobutyl phosphate + 5-amino-6-(D-ribitylamino)uracil = 6,7-dimethyl-8-(1-D-ribityl)lumazine + phosphate + 2 H2O + H(+) [RHEA:26152]
